Organism: Tardibacter chloracetimidivorans. Proteins placed by automatic annotation (unreviewed entries).

Sub-pathway: AMP from IMP
Step 1 of 2: adenylosuccinate synthase (EC 6.3.4.4). Genes: purA (BSL82_00295, A0A1L3ZQM8)
  IMP + L-aspartate + GTP = N(6)-(1,2-dicarboxyethyl)-AMP + GDP + phosphate + 2 H(+) [RHEA:15753]
Step 2 of 2: adenylosuccinate lyase (EC 4.3.2.2). Genes: BSL82_12735 (A0A1L3ZWQ9)
  (2S)-2-[5-amino-1-(5-phospho-beta-D-ribosyl)imidazole-4-carboxamido]succinate = 5-amino-1-(5-phospho-beta-D-ribosyl)imidazole-4-carboxamide + fumarate [RHEA:23920]
  N(6)-(1,2-dicarboxyethyl)-AMP = fumarate + AMP [RHEA:16853]

Pathway: AMP biosynthesis via de novo pathway (purine metabolism) in Tardibacter chloracetimidivorans.
